Path2Models BMID000000142791: Glyoxylate and dicarboxylate metabolism
Organism: Natrinema sp. (strain J7-2)
17 reactions and 26 genes.
The model assigns no subsystems; reactions are grouped by the KEGG pathway of their KEGG reaction, so a group may be only a fragment of its pathway. Arrows are two-way because the pipeline did not curate directions.

1. isocitrate hydro-lyase (cis-aconitate-forming) (MNXR30609_i), EC 4.2.1.3
   H2O + cis-aconitate(3-) ⇌ isocitrate(3-)  (intracellular)
   Genes: NJ7G_2552

2. citrate hydro-lyase (cis-aconitate-forming) (MNXR443_i), EC 4.2.1.3, 4.2.1.4
   H2O + cis-aconitate(3-) ⇌ citrate  (intracellular)
   Genes: NJ7G_2552

3. acetyl-CoA:oxaloacetate C-acetyltransferase (thioester-hydrolysing) (MNXR1298_i), EC 2.3.3.1, 2.3.3.3, 4.1.3.7
   H2O + acetyl-CoA(4-) + oxaloacetate ⇌ H(+) + CoA + citrate  (intracellular)
   Genes: NJ7G_2202 or NJ7G_2889 or NJ7G_1886 or NJ7G_3289

4. Acetyl-CoA:acetyl-CoA C-acetyltransferase (MNXR341_i), EC 2.3.1.16, 2.3.1.9
   CoA + acetoacetyl-CoA(4-) ⇌ 2 acetyl-CoA(4-)  (intracellular)
   Genes: NJ7G_0784 or NJ7G_2315 or NJ7G_3395 or NJ7G_3667

5. L-Glutamate:ammonia ligase (ADP-forming) (MNXR32767_i), EC 6.3.1.2
   H(+) + L-glutamine zwitterion + ADP + phosphate ⇌ NH4(+) + ATP + L-glutamate  (intracellular)
   Genes: NJ7G_1637 or NJ7G_2663

6. Glycine:2-oxoglutarate aminotransferase (MNXR33777_i), EC 2.6.1.4, 2.6.1.44
   2-oxoglutarate + glycine ⇌ glyoxylate + L-glutamate  (intracellular)
   Genes: NJ7G_2948

7. L-Serine:glyoxylate aminotransferase (MNXR5465_i), EC 2.6.1.45
   L-serine + glyoxylate ⇌ glycine + 3-hydroxypyruvate  (intracellular)
   Genes: NJ7G_2948 or NJ7G_3408

8. 5,10-Methylenetetrahydrofolate:glycine hydroxymethyltransferase (MNXR2619_i), EC 2.1.2.1
   (6R)-5,10-methylenetetrahydrofolate + H2O + glycine ⇌ L-serine + (6S)-5,6,7,8-tetrahydrofolate  (intracellular)
   Genes: NJ7G_3408 or NJ7G_1122 or NJ7G_2654

9. 10-Formyltetrahydrofolate amidohydrolase (MNXR2317_i), EC 3.5.1.10
   H2O + 10-formyltetrahydrofolate(2-) ⇌ H(+) + formate + (6S)-5,6,7,8-tetrahydrofolate  (intracellular)
   Genes: NJ7G_3966

10. glycine synthase (MNXR2758_i), EC 1.4.4.2, 1.8.1.4, 2.1.2.10
   glycine + (6S)-5,6,7,8-tetrahydrofolate + NAD(+) ⇌ NADH(2-) + CO(2) + NH4(+) + (6R)-5,10-methylenetetrahydrofolate  (intracellular)
   Genes: NJ7G_1121 or NJ7G_1122 or NJ7G_2654

11. (S)-malate:NAD+ oxidoreductase (MNXR3464_i), EC 1.1.1.299, 1.1.1.37, 1.1.1.38
   H(+) + NADH(2-) + oxaloacetate ⇌ NAD(+) + (S)-malate  (intracellular)
   Genes: NJ7G_0417

12. D-Glycerate:NAD+ 2-oxidoreductase (MNXR2769_i), EC 1.1.1.26, 1.1.1.29, 1.1.1.79, 1.1.1.81
   H(+) + NADH(2-) + 3-hydroxypyruvate ⇌ D-glycerate + NAD(+)  (intracellular)
   Genes: NJ7G_4038

13. D-Glycerate:NADP+ 2-oxidoreductase (MNXR3016_i), EC 1.1.1.79, 1.1.1.81, 1.1.1.92
   H(+) + 3-hydroxypyruvate + NADPH ⇌ D-glycerate + NADP(+)  (intracellular)
   Genes: NJ7G_4038

14. 4-hydroxy-2-oxoglutarate glyoxylate-lyase (pyruvate-forming) (MNXR1487_i), EC 4.1.1.3, 4.1.2.14, 4.1.3.16
   pyruvate + glyoxylate ⇌ 4-hydroxy-2-oxoglutarate(2-)  (intracellular)
   Genes: NJ7G_1252

15. (R)-Methylmalonyl-CoA CoA-carbonylmutase (MNXR3604_i), EC 5.4.99.2
   succinyl-CoA(5-) ⇌ (R)-methylmalonyl-CoA(5-)  (intracellular)
   Genes: NJ7G_1202 or NJ7G_1906 or NJ7G_3672

16. D-Ribulose 1,5-bisphosphate oxygenase (MNXR13127_i), EC 4.1.1.-, 4.1.1.39
   2 H(+) + 3-phospho-D-glycerate + 2-phosphonatoglycolate(3-) ⇌ D-ribulose 1,5-bisphosphate(4-) + dioxygen  (intracellular)
   Genes: NJ7G_0819

17. 2-Phosphoglycolate phosphohydrolase (MNXR4193_i), EC 3.1.3.18
   H2O + 2-phosphonatoglycolate(3-) ⇌ glycolate + phosphate  (intracellular)
   Genes: NJ7G_1075 or NJ7G_2502

Genes: NJ7G_2552, NJ7G_2202, NJ7G_2889, NJ7G_1886, NJ7G_3289, NJ7G_0417, NJ7G_0784, NJ7G_2315, NJ7G_3395, NJ7G_3667, NJ7G_1637, NJ7G_2663, NJ7G_2948, NJ7G_3408, NJ7G_1122, NJ7G_2654, NJ7G_4038, NJ7G_1202, NJ7G_1906, NJ7G_3672, NJ7G_1252, NJ7G_3966, NJ7G_0819, NJ7G_1075, NJ7G_2502, NJ7G_1121